Linoleic acid metabolism - Lineus longissimus (bootlace worm)
KEGG pathway llon00591
Organism: Lineus longissimus (bootlace worm) (Eukaryotes > Animals > other Protostomes > Ribbon worms)
Projected from a reference pathway through KEGG orthologs, so not all of it need apply to this organism.
Class: Metabolism > Lipid metabolism

Reactions
- Phosphatidylcholine => Linoleate. Phosphatidylcholine + H2O <=> 1-Acyl-sn-glycero-3-phosphocholine + Linoleate (R07064, EC 3.1.1.4). Catalysed by secretory phospholipase A2: 135483001, 135483791, 135486852, 135487644, 135493261, 135495330, 135498711, 135502875; phospholipase B1, membrane-associated: 135485621; cytosolic phospholipase A2: 135489045, 135503165; calcium-independent phospholipase A2: 135495873.
- Linoleate => 9(10)-EpOME. Linoleate + Oxygen + NADPH + H+ <=> 9(10)-EpOME + NADP+ + H2O (R07055, EC 1.14.14.1). Catalysed by cytochrome P450 family 2 subfamily J: 135489098, 135494781, 135498002, 135500702, 135503101; cytochrome P450 family 3 subfamily A: 135483085, 135486597.
- Linoleate => 12(13)-EpOME. Linoleate + Oxygen + NADPH + H+ <=> 12(13)-EpOME + NADP+ + H2O (R07056, EC 1.14.14.1). Catalysed by cytochrome P450 family 2 subfamily J: 135489098, 135494781, 135498002, 135500702, 135503101; cytochrome P450 family 3 subfamily A: 135483085, 135486597.
